Arginine and proline metabolism in Prevotella copri 2 (metagenomic species pangenome msp_0224)
Subsystem of Gut microbiome atlas model msp_0224, a genome-scale metabolic model of Prevotella copri 2 (metagenomic species pangenome msp_0224). It holds 33 reactions.
The model file names no subsystems; reactions are grouped by the subsystem or pathway that their identifiers have in BiGG, VMH, KEGG or MetaCyc, so a group may be only a fragment of its pathway.

1. L-Arginine iminohydrolase, EC 3.5.3.6
   H2O + L-Arginine => NH3 + Citrulline  (cytosol)

2. L-Arginine carboxy-lyase, EC 4.1.1.19
   L-Arginine + H+ => CO2 + Agmatine  (cytosol)

3. Agmatine amidinohydrolase, EC 3.5.3.11
   H2O + Agmatine => Urea + Putrescine  (cytosol)

4. Acetyl-CoA:alkane-alpha,omega-diamine N-acetyltransferase, EC 2.3.1.57
   Acetyl-CoA + Putrescine => CoA + H+ + N-Acetylputrescine  (cytosol)

5. putrescine:2-oxoglutarate aminotransferase, EC 2.6.1.29, 2.6.1.82
   2-Oxoglutarate + Putrescine <=> L-Glutamate + 4-Aminobutanal  (cytosol)

6. ATP:L-glutamate 5-phosphotransferase, EC 2.7.2.11
   ATP + L-Glutamate + H+ <=> ADP + L-Glutamyl 5-phosphate  (cytosol)

7. L-Glutamate-5-semialdehyde:NADP+ 5-oxidoreductase (phosphorylationg), EC 1.2.1.41
   NADP + Phosphate + L-Glutamate5-semialdehyde <=> NADPH + L-Glutamyl 5-phosphate  (cytosol)

8. Acetyl-CoA:L-glutamate N-acetyltransferase, EC 2.3.1.1
   Acetyl-CoA + L-Glutamate => CoA + H+ + N-Acetyl-L-glutamate  (cytosol)

9. ATP:N-acetyl-L-glutamate 5-phosphotransferase, EC 2.7.2.8
   ATP + H+ + N-Acetyl-L-glutamate <=> ADP + n-acetylglutamyl-phosphate  (cytosol)

10. N-Acetyl-L-glutamate-5-semialdehyde:NADP+ 5-oxidoreductase, EC 1.2.1.38
   NADP + Phosphate + 2-Acetamido-5-oxopentanoate <=> NADPH + n-acetylglutamyl-phosphate  (cytosol)

11. N2-Acetyl-L-ornithine:2-oxoglutarate aminotransferase, EC 2.6.1.11
   2-Oxoglutarate + N-Acetylornithine <=> L-Glutamate + 2-Acetamido-5-oxopentanoate  (cytosol)

12. glutamate putrescine ligase, EC 6.3.1.11
   ATP + L-Glutamate + Putrescine => ADP + Phosphate + H+ + gamma-L-Glutamylputrescine  (cytosol)

13. rxn05124, EC 1.4.3.-
   H2O + O2 + gamma-L-Glutamylputrescine => NH3 + H2O2 + gamma-glutamyl-gamma-butyraldehyde  (cytosol)

14. 4-Aminobutyraldehyde:NAD+ oxidoreductase, EC 1.2.1.3
   H2O + NADP + 4-Aminobutanal => NADPH + 2 H+ + GABA  (cytosol)

15. alpha-Aminobutyryl histidine hydrolase, EC 3.4.13.3
   H2O + Homocarnosine <=> L-Histidine + GABA  (cytosol)

16. 4-aminobutanal:NAD+ 1-oxidoreductase, EC 1.2.1.19, 1.2.1.3
   H2O + NAD + 4-Aminobutanal => NADH + 2 H+ + GABA  (cytosol)

17. Agmatine iminohydrolase, EC 3.5.3.12
   H2O + Agmatine => NH3 + N-Carbamoylputrescine  (cytosol)

18. N-Carbamoylputrescine amidohydrolase, EC 3.5.1.53
   H2O + 2 H+ + N-Carbamoylputrescine => CO2 + NH3 + Putrescine  (cytosol)

19. N2-Acetyl-L-ornithine amidohydrolase, EC 3.5.1.14, 3.5.1.16
   H2O + N-Acetylornithine => Acetate + Ornithine  (cytosol)

20. L-Ornithine carboxy-lyase, EC 4.1.1.17
   Ornithine + H+ => CO2 + Putrescine  (cytosol)

21. L-Proline:NAD+ 5-oxidoreductase, EC 1.5.1.2
   NAD + L-Proline <=> NADH + H+ + 1-Pyrroline-5-carboxylate  (cytosol)

22. L-Proline:NADP+ 5-oxidoreductase, EC 1.5.1.2
   NADP + L-Proline <=> NADPH + H+ + 1-Pyrroline-5-carboxylate  (cytosol)

23. Creatinine amidohydrolase, EC 3.5.2.10
   H2O + Creatinine => Creatine  (cytosol)

24. Creatinine iminohydrolase, EC 3.5.4.21
   H2O + H+ + Creatinine => NH3 + N-Methylhydantoin  (cytosol)

25. N-Methylimidazolidine-2,4-dione amidohydrolase (ATP-hydrolysing), EC 3.5.2.14
   2 H2O + ATP + N-Methylhydantoin => ADP + Phosphate + 2 H+ + N-Carbamoylsarcosine  (cytosol)

26. 4-Guanidinobutanamide amidohydrolase, EC 3.5.1.4
   H2O + 4-Guanidinobutanamide => NH3 + 4-Guanidinobutanoate  (cytosol)

27. trans-4-Hydroxy-L-proline:NAD+ 5-oxidoreductase, EC 1.5.1.2, 1.5.1.12
   NAD + trans-4-Hydroxy-L-proline <=> NADH + H+ + 3-Hydroxy-L-1-pyrroline-5-carboxylate  (cytosol)

28. trans-4-Hydroxy-L-proline:NADP+ 5-oxidoreductase, EC 1.5.1.2, 1.5.1.12
   NADP + trans-4-Hydroxy-L-proline <=> NADPH + H+ + 3-Hydroxy-L-1-pyrroline-5-carboxylate  (cytosol)

29. trans-L-3-Hydroxyproline hydro-lyase, EC 4.2.1.77
   trans-L-3-Hydroxyproline => H2O + 1-Pyrroline-2-carboxylate  (cytosol)

30. N4-Acetylaminobutanal:NAD+ oxidoreductase, EC 1.2.1.3
   H2O + NAD + N4-Acetylaminobutanal => NADH + 2 H+ + 4-Acetamidobutanoate  (cytosol)

31. carbamoyl-phosphate:N2-acetyl-L-ornithine carbamoyltransferase, EC 2.1.3.9
   Carbamoylphosphate + N-Acetylornithine => Phosphate + 2 H+ + N-Acetyl-L-citrulline  (cytosol)

32. L-arginine:pyruvate aminotransferase, EC 2.6.1.84
   Pyruvate + L-Arginine <=> L-Alanine + 2-Oxo-5-guanidinopentanoate  (cytosol)

33. carbamoyl-phosphate:N2-succinyl-L-ornithine carbamoyltransferase, EC 2.1.3.11
   Carbamoylphosphate + N2-Succinyl-L-ornithine <=> Phosphate + N-Succinyl-L-citrulline  (cytosol)